L-tryptophan biosynthesis in Duganella guangzhouensis

Class: Amino-acid biosynthesis. Proteins placed by automatic annotation (unreviewed entries).

Sub-pathway: L-tryptophan from chorismate
Step 1 of 5: anthranilate synthase (EC 4.1.3.27). Genes: trpE (GJ699_31285, A0A6I2L9G3)
  chorismate + L-glutamine = anthranilate + pyruvate + L-glutamate + H(+) [RHEA:21732]
Step 2 of 5: anthranilate phosphoribosyltransferase (EC 2.4.2.18). Genes: trpD (GJ699_31295, A0A6I2L8A6)
  N-(5-phospho-beta-D-ribosyl)anthranilate + diphosphate = 5-phospho-alpha-D-ribose 1-diphosphate + anthranilate [RHEA:11768]
Step 3 of 5: phosphoribosylanthranilate isomerase (EC 5.3.1.24). Genes: trpF (GJ699_05135, A0A6I2KZC1)
  N-(5-phospho-beta-D-ribosyl)anthranilate = 1-(2-carboxyphenylamino)-1-deoxy-D-ribulose 5-phosphate [RHEA:21540]
Step 4 of 5: indole-3-glycerol-phosphate synthase (EC 4.1.1.48). Genes: trpC (GJ699_31305, A0A6I2LBG4)
  1-(2-carboxyphenylamino)-1-deoxy-D-ribulose 5-phosphate + H(+) = (1S,2R)-1-C-(indol-3-yl)glycerol 3-phosphate + CO2 + H2O [RHEA:23476]
Step 5 of 5: tryptophan synthase (EC 4.2.1.20). Genes: trpB (GJ699_05130, A0A6I2KU26), trpA (GJ699_05125, A0A6I2KWE5)
  (1S,2R)-1-C-(indol-3-yl)glycerol 3-phosphate + L-serine = D-glyceraldehyde 3-phosphate + L-tryptophan + H2O [RHEA:10532]
